A KEGG organism pathway
Organism: Corynebacterium atypicum (Prokaryotes > Bacteria > Actinomycetota > Corynebacterium)
The steps and any description are KEGG's general ones. This genome's genes are matched to them by orthology.

## Genes
  CATYP_10340: anthranilate synthase [K01657; EC 4.1.3.27]
  CATYP_07405: phospho-2-dehydro-3-deoxyheptonate aldolase [K01626; EC 2.5.1.54]
  CATYP_01565: long-chain fatty acid--CoA ligase [K01897; EC 6.2.1.3]
  CATYP_07865: long-chain fatty acid--CoA ligase [K01897; EC 6.2.1.3]
  CATYP_01320: Crp/Fnr family transcriptional regulator [K10914]
  CATYP_06945: ABC transporter substrate-binding protein [K15580]
  CATYP_06940: ABC transporter permease [K15581]
  CATYP_06935: peptide ABC transporter permease [K15582]
  CATYP_06930: ABC transporter ATP-binding protein [K10823]
  CATYP_04685: peptide ABC transporter [K02035]
  CATYP_08270: peptide ABC transporter permease [K02033]
  CATYP_08265: peptide ABC transporter permease [K02034]
  CATYP_01835: preprotein translocase subunit SecE [K03073]
  CATYP_04985: preprotein translocase subunit SecG [K03075]
  CATYP_02165: preprotein translocase subunit SecY [K03076]
  CATYP_02785: preprotein translocase subunit SecA [K03070; EC 7.4.2.8]
  secA (CATYP_05550): preprotein translocase subunit SecA [K03070; EC 7.4.2.8]
  CATYP_03905: cell division protein FtsY [K03110]
  CATYP_03920: signal recognition particle [K03106; EC 3.6.5.4]

The pathway described above: Quorum sensing - Corynebacterium atypicum
KEGG pathway cax02024
Class: Cellular Processes > Cellular community - prokaryotes
